Clusters of the STRING functional association network
Organism: Dictyostelium discoideum
Each line gives the genes, then the name.

DDB0191845, dus3l, DDB_G0285489, DDB0186078, trmt11, trmt6, wdr4, fsjA, mettl1, DDB0217648, DDB_G0269722, trmt61a -> Mixed, incl. tRNA methyltransferase complex, and rRNA (guanine-N7)-methylation
trmt6, wdr4, fsjA, mettl1, DDB0217648, trmt61a -> tRNA methyltransferase complex, and tRNA nucleoside ribose methylation
nola2, nop10, nola4, gar1, DDB0169488 -> Box H/ACA RNP complex
Wdr18, DDB0206303, nol9, AF037042_3, DDB0168741 -> Mixed, incl. Pre-replicative complex, and Polyribonucleotide 5-hydroxyl-kinase Clp1/Grc3
DDB0192046, DDB0184528, DDB0183823, DDB0183814, DG1091, DDB0219344, DDB0187717, DDB_G0287643, DDB0187101, DDB0186491, DDB_G0285377, DDB_G0284053, wdr61, exosc7, DDB0218122, DDB0206173, DDB0202592, exosc10, DDB0216807, DDB0202891, DDB0189843, exosc3, DDB0167152, DDB0169070 -> Exosome (RNase complex)
DDB0192046, DDB0184528, DDB0183823, DDB0183814, DDB0187101, DDB0186491, DDB_G0285377, DDB_G0284053, exosc7, DDB0206173, DDB0202592, exosc10, DDB0216807, DDB0202891, DDB0189843, exosc3, DDB0167152 -> Exosome (RNase complex)
DDB0192046, DDB0184528, DDB0183823, DDB0183814, DDB_G0285377, DDB_G0284053, exosc7, exosc10, DDB0216807, DDB0202891, exosc3, DDB0167152 -> Nuclear exosome (RNase complex)
cotA, pspB, DDB0218087, tlcd4a, DDB0217450 -> Glycoprotein complex, and Mucin-21
DDB0184528, DDB0183814, DDB_G0285377, DDB_G0284053, exosc7, DDB0202891, exosc3 -> U4 snRNA 3-end processing
DDB_G0282285, DDB_G0295715, DDB0192211, DDB0184302, ergic3, IptB, DDB0188574, DDB0188295, trmu, DDB0219361, DDB0187832, cdk5rap1, DDB0186850, DDB0186558, DDB0186533, DDB0186368, DDB0185958, DDB0218427, DDB0204831, DDB0204555, oxaB, DDB_G0281309, DDB0204013, DDB0220498, DDB0205216, DDB0205682, DG2033, DDB0205321, Gtpbp5, DDB0202647, DDB0217723, IptC-1, DDB0168154, DDB0216904, DDB0216794, DDB0202012, gtpbp3, DDB_G0268824, DDB0202331, mrm1, fsjB, Pus7, DDB0217957, iptA, DDB0169374, rpmA -> RNA modification, and GTP binding domain
DDB_G0295715, DDB0192211, ergic3, IptB, DDB0188574, DDB0188295, trmu, cdk5rap1, DDB0186558, DDB0186533, DDB0186368, DDB0204555, oxaB, DDB_G0281309, DDB0204013, DDB0220498, DDB0205216, DDB0205682, DG2033, Gtpbp5, DDB0202647, DDB0217723, IptC-1, DDB0168154, DDB0216904, DDB0216794, gtpbp3, DDB_G0268824, DDB0202331, mrm1, fsjB, Pus7, DDB0217957, iptA -> Mixed, incl. SpoU rRNA Methylase family, and RNA pseudouridylate synthase
DDB_G0295715, DDB0192211, DDB0188574, DDB0186558, DDB0186533, DDB0204555, DDB0204013, DDB0205216, DG2033, Gtpbp5, DDB0202647, DDB0217723, DDB0168154, DDB0216904, DDB0216794, DDB_G0268824, DDB0202331, mrm1, fsjB, Pus7, DDB0217957 -> Mixed, incl. SpoU rRNA Methylase family, and RNA pseudouridylate synthase
DDB_G0295715, DDB0192211, DDB0188574, DDB0186558, DDB0204555, DDB0205216, Gtpbp5, DDB0202647, DDB0168154, DDB0216794, DDB_G0268824, DDB0202331, mrm1, fsjB, Pus7, DDB0217957 -> Mixed, incl. Enzyme-directed rRNA pseudouridine synthesis, and SpoU rRNA Methylase family
DDB0192211, DDB0188574, DDB0186558, DDB0205216, DDB0202647, DDB0168154, DDB0216794, DDB_G0268824, DDB0202331, Pus7 -> Mixed, incl. tRNA (guanosine(18)-2-O)-methyltransferase, and GTP-binding protein, ribosome biogenesis, YsxC
DDB0192211, DDB0202647, DDB_G0268824, DDB0202331, Pus7 -> GTP-binding protein, ribosome biogenesis, YsxC, and Regulation of ribosome biogenesis
ergic3, IptB, DDB0188295, trmu, cdk5rap1, DDB0186368, oxaB, DDB_G0281309, DDB0220498, DDB0205682, IptC-1, gtpbp3, iptA -> Mixed, incl. Dimethylallyltransferase, and Ferrous iron transport protein B
ergic3, DDB0188295, trmu, DDB0186368, DDB0220498, DDB0205682, gtpbp3 -> Mixed, incl. Ferrous iron transport protein B, and Endoplasmic reticulum vesicle transporter
IptB, cdk5rap1, DDB_G0281309, IptC-1, iptA -> Dimethylallyltransferase, and Cytokinin metabolic process
DDB_G0282285, DDB0184302, DDB0219361, DDB0187832, DDB0186850, DDB0185958, DDB0218427, DDB0204831, DDB0205321, DDB0202012, DDB0169374, rpmA -> Mixed, incl. Mitochondrial transcription, and rRNA base methylation
DDB0184302, DDB0219361, DDB0185958, DDB0204831, DDB0169374 -> Mixed, incl. rRNA (cytosine) methyltransferase activity, and K homology domain superfamily, prokaryotic type
DDB0191978, Rexo1, DDB0219578, DDB0185428, rexo2-1, DDB0216798, DDB0167345, trap1 -> Mixed, incl. tRNA 3-terminal CCA addition, and Exonuclease domain in DNA-polymerase alpha and epsilon chain, ribonuclease T and other exonucleases
DDB_G0304475, DDB_G0295729, cxdA, hspD, DDB_G0293678, DDB0192085, DDB0229809, dph4, sti1, DDB0184160, gerD, dnaja1, DDB0183816, DDB0188683, DDB0188508, DDB0188234, hspe1, hspA, DDB0187373, DDB_G0287015, DDB0218829, DDB_G0285709, DDB_G0285765, Clybl, PpiD, DDB0185482, DDB0204986, tstB, DDB0204663, DDB_G0281581, ddj1, DDB0205799, DDB0206194, DDB_0217928, hspE-1, DDB0217070, DDB0203796, ahsa, DDB_G0269614, sugt1, DDB0189814, DDB0189735, hspH, DDB_G0272700, DDB0167895, DDB0206576 -> Mixed, incl. DnaJ domain, conserved site, and Heat shock protein 70 family
DDB_G0304475, hspD, DDB_G0293678, DDB0192085, DDB0229809, sti1, DDB0184160, dnaja1, DDB0183816, DDB0188683, DDB0188508, DDB0188234, hspe1, hspA, DDB0187373, DDB_G0287015, DDB0218829, DDB_G0285709, DDB_G0285765, Clybl, PpiD, DDB0185482, DDB0204986, tstB, DDB0204663, DDB_G0281581, ddj1, DDB0205799, DDB0206194, DDB_0217928, hspE-1, DDB0217070, DDB0203796, ahsa, DDB_G0269614, sugt1, DDB0189735, DDB_G0272700, DDB0167895, DDB0206576 -> Mixed, incl. Heat shock protein binding, and DnaJ molecular chaperone homology domain
Gpt1, DDB0205779, DDB0217937, Gpt5, Gpt7, DDB0168371, colB -> Mixed, incl. Stealth protein CR4, conserved region 4, and Horizontally Transferred TransMembrane Domain
hspD, DDB_G0293678, DDB0192085, DDB0229809, sti1, dnaja1, DDB0183816, DDB0188683, DDB0188508, DDB0188234, hspe1, hspA, DDB0187373, DDB_G0285709, DDB_G0285765, PpiD, DDB0185482, DDB0204986, tstB, DDB0204663, DDB_G0281581, ddj1, DDB0205799, DDB0206194, DDB_0217928, hspE-1, DDB0217070, DDB0203796, ahsa, DDB_G0269614, sugt1, DDB0189735, DDB_G0272700, DDB0167895, DDB0206576 -> Mixed, incl. Heat shock protein binding, and DnaJ domain, conserved site
DDB_G0293678, DDB0192085, DDB0229809, dnaja1, DDB0183816, DDB0188683, DDB0188234, hspe1, hspA, DDB0187373, DDB_G0285709, DDB0204986, DDB0204663, DDB_G0281581, ddj1, DDB_0217928, hspE-1, DDB0203796, DDB_G0272700, DDB0206576 -> Mixed, incl. Protein refolding, and Hsp70 protein
DDB_G0293678, DDB0192085, dnaja1, DDB0188683, DDB_G0285709, DDB0204986, DDB0204663, DDB_G0281581, ddj1, hspE-1, DDB0206576 -> HSP90 chaperone cycle for steroid hormone receptors (SHR) in the presence of ligand, and Hsp70 protein
DDB_G0293678, dnaja1, DDB_G0285709, DDB0204986, ddj1, hspE-1 -> HSP90 chaperone cycle for steroid hormone receptors (SHR) in the presence of ligand
DDB0183816, hspe1, hspA, DDB_0217928, DDB_G0272700 -> Mixed, incl. Lon protease, and GroES chaperonin family
hspD, sti1, DDB0188508, PpiD, DDB0185482, tstB, DDB0205799, ahsa, DDB_G0269614, sugt1, DDB0189735 -> Hsp90 protein binding, and Aryl hydrocarbon receptor signalling
hspD, tstB, ahsa, sugt1, DDB0189735 -> Aryl hydrocarbon receptor signalling, and Positive regulation of ATP-dependent activity
DDB_G0295811, crtA, pdi2, DDB0188144, dnajc3, DDB0186116, DDB0204723, DDB0205720, bip1-1, cnxA, DDB0190510, DDB0189671, DDB_G0274887, DDB_G0275025, DDB0168449, bip2, grp94 -> Protein disulfide isomerase activity, and Endoplasmic reticulum lumen
crtA, pdi2, DDB0188144, dnajc3, DDB0186116, DDB0204723, bip1-1, cnxA, DDB0190510, DDB_G0275025, bip2, grp94 -> Mixed, incl. Endoplasmic reticulum lumen, and Calreticulin family
crtA, DDB0186116, bip1-1, cnxA, DDB0190510, bip2, grp94 -> Mixed, incl. Calreticulin family, and Endoplasmic reticulum chaperone complex
hssl63, cct4, cct7, cct2, rmp, pfdn1, DDB0187651, pfdn3, pfdn6, DDB_G0285389, DDB0185923, DDB_G0282517, pfdn4, cct5, cct3, DDB0218310, pfdn5, DDB0206455, DDB_G0278111, cct8, DDB0202844, tcp1, DDB_G0270216, DDB0190513, DDB0190113, pfdn2, phlp2, cct6, DDB0167320, DDB0167478 -> Chaperone complex, and Prefoldin
cct4, cct7, cct2, DDB0187651, DDB0185923, cct5, cct3, DDB0218310, DDB0206455, cct8, DDB0202844, tcp1, DDB_G0270216, DDB0190513, DDB0190113, cct6, DDB0167320, DDB0167478 -> Chaperonin-containing T-complex
cct4, cct7, cct2, cct5, cct3, DDB0218310, DDB0206455, cct8, DDB0202844, tcp1, cct6, DDB0167320, DDB0167478 -> Chaperonin TCP-1, conserved site
cct4, cct2, cct5, cct8, cct6 -> Association of TriC/CCT with target proteins during biosynthesis
DDB0218310, DDB0206455, DDB0202844, DDB0167320, DDB0167478 -> Chaperonin-containing T-complex
pfdn1, pfdn3, pfdn6, pfdn4, pfdn5 -> Prefoldin complex
